A KEGG organism pathway
Organism: Streptomyces marincola (Prokaryotes > Bacteria > Actinomycetota > Streptomyces)
Derived from the reference map by orthology, which does not show that the pathway is active here.

Reaction sequence 1
1) Phosphatidylethanolamine => Phosphatidyl-N-methylethanolamine. S-Adenosyl-L-methionine + Phosphatidylethanolamine <=> S-Adenosyl-L-homocysteine + Phosphatidyl-N-methylethanolamine (R02056, EC 2.1.1.17). Catalysed by phosphatidylethanolamine/phosphatidyl-N-methylethanolamine N-methyltransferase: CAG99_19900.
2) Phosphatidyl-N-methylethanolamine => Phosphatidyl-N-dimethylethanolamine. S-Adenosyl-L-methionine + Phosphatidyl-N-methylethanolamine <=> S-Adenosyl-L-homocysteine + Phosphatidyl-N-dimethylethanolamine (R03424, EC 2.1.1.71). Catalysed by phosphatidylethanolamine/phosphatidyl-N-methylethanolamine N-methyltransferase: CAG99_19900.
3) Phosphatidyl-N-dimethylethanolamine => Phosphatidylcholine. S-Adenosyl-L-methionine + Phosphatidyl-N-dimethylethanolamine <=> S-Adenosyl-L-homocysteine + Phosphatidylcholine (R01320, EC 2.1.1.71). Catalysed by phosphatidylethanolamine/phosphatidyl-N-methylethanolamine N-methyltransferase: CAG99_19900.

Reaction sequence 2
1) Phosphatidate => CDP-diacylglycerol. CTP + Phosphatidate <=> Diphosphate + CDP-diacylglycerol (R01799, EC 2.7.7.41). Catalysed by phosphatidate cytidylyltransferase: CAG99_04685.
2) CDP-diacylglycerol => Phosphatidylserine. CDP-diacylglycerol + L-Serine <=> CMP + Phosphatidylserine (R01800, EC 2.7.8.8). Catalysed by CDP-diacylglycerol---serine O-phosphatidyltransferase: CAG99_02745.
3) Phosphatidylserine => Phosphatidylethanolamine. Phosphatidylserine <=> Phosphatidylethanolamine + CO2 (R02055, EC 4.1.1.65). Catalysed by phosphatidylserine decarboxylase: CAG99_02740, CAG99_09715.

Further reactions
1,2-Diacyl-sn-glycerol => Phosphatidate. ATP + 1,2-Diacyl-sn-glycerol <=> ADP + Phosphatidate (R02240, EC 2.7.1.107). Catalysed by diacylglycerol kinase (ATP): CAG99_24985.
sn-Glycero-3-phosphocholine => sn-Glycerol 3-phosphate + Choline. sn-Glycero-3-phosphocholine + H2O <=> Choline + sn-Glycerol 3-phosphate (R01030, EC 3.1.4.46). Catalysed by glycerophosphoryl diester phosphodiesterase: CAG99_04640, CAG99_13080, CAG99_23200, CAG99_25215.
sn-Glycerol 3-phosphate <=> Glycerone phosphate. sn-Glycerol 3-phosphate + NAD+ <=> Glycerone phosphate + NADH + H+ (R00842, EC 1.1.1.94). Catalysed by glycerol-3-phosphate dehydrogenase (NAD(P)+): CAG99_04945.
1-Acyl-sn-glycerol 3-phosphate => Phosphatidate. Phosphatidate + CoA <=> 1-Acyl-sn-glycerol 3-phosphate + Acyl-CoA (R02241, EC 2.3.1.51). Catalysed by 1-acyl-sn-glycerol-3-phosphate acyltransferase: CAG99_22510, CAG99_23935, CAG99_25210.
Glycerone phosphate => sn-Glycerol 1-phosphate. sn-Glycerol 1-phosphate + NAD+ <=> Glycerone phosphate + NADH + H+ (R05679, EC 1.1.1.261). Catalysed by glycerol-1-phosphate dehydrogenase [NAD(P)+]: CAG99_01590.
Glycerone phosphate => sn-Glycerol 1-phosphate. sn-Glycerol 1-phosphate + NADP+ <=> Glycerone phosphate + NADPH + H+ (R05680, EC 1.1.1.261). Catalysed by glycerol-1-phosphate dehydrogenase [NAD(P)+]: CAG99_01590.
sn-Glycerol 3-phosphate <=> Glycerone phosphate. sn-Glycerol 3-phosphate + NADP+ <=> Glycerone phosphate + NADPH + H+ (R00844, EC 1.1.1.94). Catalysed by glycerol-3-phosphate dehydrogenase (NAD(P)+): CAG99_04945.
sn-Glycerol 3-phosphate <=> Glycerone phosphate. sn-Glycerol 3-phosphate + FAD <=> Glycerone phosphate + FADH2 (R00848, EC 1.1.5.3). Catalysed by glycerol-3-phosphate dehydrogenase: CAG99_09090, CAG99_24850.
sn-Glycerol 3-phosphate => CDP-glycerol. CTP + sn-Glycerol 3-phosphate <=> Diphosphate + CDP-glycerol (R00856, EC 2.7.7.39). Catalysed by glycerol-3-phosphate cytidylyltransferase: CAG99_21740.
sn-Glycero-3-phosphoethanolamine => Ethanolamine + sn-Glycerol 3-phosphate. sn-Glycero-3-phosphoethanolamine + H2O <=> Ethanolamine + sn-Glycerol 3-phosphate (R01470, EC 3.1.4.46). Catalysed by glycerophosphoryl diester phosphodiesterase: CAG99_04640, CAG99_13080, CAG99_23200, CAG99_25215.
CDP-diacylglycerol => Phosphatidylglycerophosphate. CDP-diacylglycerol + sn-Glycerol 3-phosphate <=> CMP + Phosphatidylglycerophosphate (R01801, EC 2.7.8.5). Catalysed by CDP-diacylglycerol---glycerol-3-phosphate 3-phosphatidyltransferase: CAG99_04235.
CDP-diacylglycerol + Phosphatidylglycerol => Cardiolipin. Phosphatidylglycerol + CDP-diacylglycerol <=> Cardiolipin + CMP (R02030, EC 2.7.8.41). Catalysed by cardiolipin synthase (CMP-forming): CAG99_26070.

Name of this pathway: Glycerophospholipid metabolism - Streptomyces marincola
KEGG pathway smao00564
Class: Metabolism > Lipid metabolism

Modules complete in this genome
Phosphatidylcholine (PC) biosynthesis, PE => PC (M00091)
Phosphatidylethanolamine (PE) biosynthesis, PA => PS => PE (M00093)
